L-leucine biosynthesis in Flavobacterium hydrophilum

Class: Amino-acid biosynthesis. Proteins placed by automatic annotation (unreviewed entries).

Sub-pathway: L-leucine from 3-methyl-2-oxobutanoate
Step 2 of 4: 3-isopropylmalate dehydratase (EC 4.2.1.33). Genes: leuD (DMB68_10815, A0A2V4C4Z3), leuC (DMB68_10820, A0A2V4CGS8)
  (2R,3S)-3-isopropylmalate = (2S)-2-isopropylmalate [RHEA:32287]
Step 3 of 4: 3-isopropylmalate dehydrogenase (EC 1.1.1.85). Genes: leuB (DMB68_10800, A0A2V4C5I8), leuB (DMB68_05195, A0A2V4C5W4)
  (2R,3S)-3-isopropylmalate + NAD(+) = 4-methyl-2-oxopentanoate + CO2 + NADH [RHEA:32271]
